Organism: Nitrospirillum amazonense. Proteins placed by automatic annotation (unreviewed entries).

Member: UDP-N-acetylglucosamine diphosphorylase (EC 2.7.7.23); glucosamine-1-phosphate N-acetyltransferase (EC 2.3.1.157). Genes: glmU (FBZ90_10439, A0A560HDP5)
  N-acetyl-alpha-D-glucosamine 1-phosphate + UTP + H(+) = UDP-N-acetyl-alpha-D-glucosamine + diphosphate [RHEA:13509]
  alpha-D-glucosamine 1-phosphate + acetyl-CoA = N-acetyl-alpha-D-glucosamine 1-phosphate + CoA + H(+) [RHEA:13725]
Member: glucosamine-1-phosphate N-acetyltransferase (EC 2.3.1.157); UDP-N-acetylglucosamine diphosphorylase (EC 2.7.7.23). Genes: glmU (FBZ88_12244, A0A560FC81)
  alpha-D-glucosamine 1-phosphate + acetyl-CoA = N-acetyl-alpha-D-glucosamine 1-phosphate + CoA + H(+) [RHEA:13725]
  N-acetyl-alpha-D-glucosamine 1-phosphate + UTP + H(+) = UDP-N-acetyl-alpha-D-glucosamine + diphosphate [RHEA:13509]
Member: UDP-3-O-(3-hydroxymyristoyl)glucosamine N-acyltransferase (EC 2.3.1.191). Genes: lpxD (FBZ88_104238, A0A560G5G7), lpxD (FBZ90_103214, A0A560HD39)
  a UDP-3-O-[(3R)-3-hydroxyacyl]-alpha-D-glucosamine + a (3R)-hydroxyacyl-[ACP] = a UDP-2-N,3-O-bis[(3R)-3-hydroxyacyl]-alpha-D-glucosamine + holo-[ACP] + H(+) [RHEA:53836]
Member: lipid-A-disaccharide synthase (EC 2.4.1.182). Genes: lpxB (FBZ88_104242, A0A560G5A7), lpxB (FBZ90_103218, A0A560HE47)
  a lipid X + a UDP-2-N,3-O-bis[(3R)-3-hydroxyacyl]-alpha-D-glucosamine = a lipid A disaccharide + UDP + H(+) [RHEA:67828]

Pathway: LPS lipid A biosynthesis (bacterial outer membrane biogenesis) in Nitrospirillum amazonense.
